A KEGG organism pathway
Organism: Saccharomonospora viridis (Prokaryotes > Bacteria > Actinomycetota > Saccharomonospora)
The steps and any description are KEGG's general ones. This genome's genes are matched to them by orthology.

Genes:
Svir_00260: peptidyl-prolyl cis-trans isomerase (rotamase) - cyclophilin family [K03767; EC 5.2.1.8]

This pathway is Viral life cycle - HIV-1 - Saccharomonospora viridis.
KEGG pathway svi03250
Class: Genetic Information Processing > Information processing in viruses
